Organism: Daucus carota
Source: MapMan bin assignment (PLAZA 5.0)

Genes assigned to this bin (1):
- DCAR_016428

MapMan bin: Protein homeostasis > ubiquitin-proteasome system > ubiquitin-fold protein deconjugation > UFM deconjugation > UFM1-specific protease
Identifier: 19.2.3.4.1
Parent bin: Protein homeostasis > ubiquitin-proteasome system > ubiquitin-fold protein deconjugation > UFM deconjugation
